Organism: Mangrovimonas YM274, genome GCF_030908385.1 (Bacteroidota); 5 of 5 orthologous groups of one pathway present.

- GcvP1, Glycine cleavage system protein P (pyridoxal-binding), N-terminal domain (COG0403; EC 1.4.4.2): RBH95_RS04755 (WP_307901566.1, 949 aa)
- GcvP2, Glycine cleavage system protein P (pyridoxal-binding), C-terminal domain (COG1003; EC 1.4.4.2): RBH95_RS04755 (WP_307901566.1, 949 aa)
- GcvT, Glycine cleavage system protein T (aminomethyltransferase) (COG0404; EC 2.1.2.10): RBH95_RS09980 (WP_307899446.1, 360 aa)
- GcvH, Glycine cleavage system protein H (lipoate-binding) (COG0509): RBH95_RS03290 (WP_307901300.1, 126 aa)
- Lpd, Dihydrolipoyl dehydrogenase (COG1249; EC 1.8.1.4): RBH95_RS08405 (WP_307899137.1, 458 aa), RBH95_RS10405 (WP_307899531.1, 466 aa)

Pathway or system: Glycine cleavage.
